Organism: Streptomyces coelicoflavus. Proteins placed by automatic annotation (unreviewed entries).

Sub-pathway: pyridoxal 5'-phosphate from pyridoxine 5'-phosphate
Step 1 of 1: pyridoxal 5'-phosphate synthase (EC 1.4.3.5). Genes: pdxH (G3I46_22535, A0A6N9UNW5)
  pyridoxine 5'-phosphate + O2 = pyridoxal 5'-phosphate + H2O2 [RHEA:15149]
  pyridoxamine 5'-phosphate + O2 + H2O = pyridoxal 5'-phosphate + H2O2 + NH4(+) [RHEA:15817]

Pathway: pyridoxal 5'-phosphate salvage (cofactor metabolism) in Streptomyces coelicoflavus.
